# Enzyme classification > EC_6 ligases > EC_6.3 ligase forming carbon-nitrogen bond

Organism: Sequoiadendron giganteum
Source: MapMan bin assignment (PLAZA 5.0)

Genes assigned to this bin (2):
- SEGI_03942
- SEGI_25900

Identifier: 50.6.3
Parent bin: Enzyme classification > EC_6 ligases
